fatty acid beta-oxidation II (peroxisome) in Oribacterium sp. NK2B42
Subsystem of Oribacterium_sp._NK2B42_[OrispNK2B42_FD]-draft (thh32/MiMiC2), a genome-scale metabolic model of Oribacterium sp. NK2B42. It holds 37 reactions and 4 genes.

1. (S)-3-Hydroxybutanoyl-CoA:NAD+ oxidoreductase (rxn01451_c0), EC 1.1.1.35
   NAD + (S)-3-Hydroxybutyryl-CoA ⇌ H+ + NADH + Acetoacetyl-CoA  (cytosol)
   Genes: scaffold00002_26389_27306

2. (S)-3-Hydroxyhexadecanoyl-CoA:NAD+ oxidoreductase (rxn03239_c0), EC 1.1.1.35
   NAD + (S)-3-Hydroxyhexadecanoyl-CoA ⇌ H+ + NADH + 3-Oxopalmitoyl-CoA  (cytosol)
   Genes: scaffold00002_26389_27306

3. myristoyl-CoA:acetylCoA C-myristoyltransferase (rxn02804_c0), EC 2.3.1.16
   Acetyl-CoA + Myristoyl-CoA ⇌ CoA + 3-Oxopalmitoyl-CoA  (cytosol)
   Genes: scaffold00035_1655_468

4. (S)-3-Hydroxydodecanoyl-CoA:NAD+ oxidoreductase (rxn03242_c0), EC 1.1.1.35
   NAD + (S)-3-Hydroxydodecanoyl-CoA ⇌ H+ + NADH + 3-Oxododecanoyl-CoA  (cytosol)
   Genes: scaffold00002_26389_27306

5. Decanoyl-CoA:acetyl-CoA C-acyltransferase (rxn03243_c0), EC 2.3.1.16
   Acetyl-CoA + Decanoyl-CoA ⇌ CoA + 3-Oxododecanoyl-CoA  (cytosol)
   Genes: scaffold00035_1655_468

6. (S)-Hydroxydecanoyl-CoA:NAD+ oxidoreductase (rxn03244_c0), EC 1.1.1.35
   NAD + (S)-Hydroxydecanoyl-CoA ⇌ H+ + NADH + 3-Oxodecanoyl-CoA  (cytosol)
   Genes: scaffold00002_26389_27306

7. Octanoyl-CoA:acetyl-CoA C-acyltransferase (rxn02680_c0), EC 2.3.1.16
   Acetyl-CoA + Octanoyl-CoA ⇌ CoA + 3-Oxodecanoyl-CoA  (cytosol)
   Genes: scaffold00035_1655_468

8. (S)-Hydroxyoctanoyl-CoA:NAD+ oxidoreductase (rxn03246_c0), EC 1.1.1.35
   NAD + (S)-Hydroxyoctanoyl-CoA ⇌ H+ + NADH + 3-Oxooctanoyl-CoA  (cytosol)
   Genes: scaffold00002_26389_27306

9. Hexanoyl-CoA:acetyl-CoA C-acyltransferase (rxn03248_c0), EC 2.3.1.16
   Acetyl-CoA + Hexanoyl-CoA ⇌ CoA + 3-Oxooctanoyl-CoA  (cytosol)
   Genes: scaffold00035_1655_468

10. (S)-Hydroxyhexanoyl-CoA:NAD+ oxidoreductase (rxn03249_c0), EC 1.1.1.35
   NAD + (S)-Hydroxyhexanoyl-CoA ⇌ H+ + NADH + 3-Oxohexanoyl-CoA  (cytosol)
   Genes: scaffold00002_26389_27306

11. butanoyl-CoA:acetyl-CoA C-butanoyltransferase (rxn00874_c0), EC 2.3.1.16
   Acetyl-CoA + Butyryl-CoA ⇌ CoA + 3-Oxohexanoyl-CoA  (cytosol)
   Genes: scaffold00035_1655_498

12. 3alpha,7alpha,24-trihydroxy-5beta-cholestanoyl-CoA:NAD+ oxidoreductase (rxn03287_c0), EC 1.1.1.35
   NAD + 3alpha,7alpha,24-Trihydroxy-5beta-cholestanoyl-CoA ⇌ H+ + NADH + 3alpha,7alpha-Dihydroxy-5beta-24-oxocholestanoyl-CoA  (cytosol)
   Genes: scaffold00002_26389_27306

13. acetyl-CoA C-acyltransferase, putative / 3-ketoacyl-CoA thiolase, putative (rxn03288_c0), EC 2.3.1.16
   CoA + 3alpha,7alpha-Dihydroxy-5beta-24-oxocholestanoyl-CoA → Propionyl-CoA + Chenodeoxyglycocholoyl-CoA  (cytosol)
   Genes: scaffold00035_1655_468

14. acetyl-CoA:propanoyl-CoA 2-C-acetyltransferase (rxn00676_c0), EC 2.3.1.16
   Acetyl-CoA + Propionyl-CoA ⇌ CoA + 2-Methylacetoacetyl-CoA  (cytosol)
   Genes: scaffold00035_1655_468

15. 3alpha,7alpha,12alpha,24-tetrahydroxy-5beta-cholestanoyl-CoA:NAD+ oxidoreductase (rxn03289_c0), EC 1.1.1.35
   NAD + 3alpha,7alpha,12alpha,24-Tetrahydroxy-5beta-cholestanoyl-CoA ⇌ H+ + NADH + 3alpha,7alpha,12alpha-Trihydroxy-5beta-24-oxocholestanoyl-CoA  (cytosol)
   Genes: scaffold00002_26389_27306

16. 3alpha,7alpha,12alpha,24-tetrahydroxy-5beta-cholestanoyl-CoA:NAD+ oxidoreductase (rxn15495_c0), EC 1.1.1.35
   NAD + (24R,25R)-3alpha,7alpha,12alpha,24-Tetrahydroxy-5beta-cholestan-26- oyl-CoA ⇌ H+ + NADH + 3alpha,7alpha,12alpha-Trihydroxy-5beta-24-oxocholestanoyl-CoA  (cytosol)
   Genes: scaffold00002_26389_27306

17. rxn03796 (rxn03796_c0), EC 2.3.1.16
   CoA + Benzoyl acetyl-CoA ⇌ H+ + Acetyl-CoA + Benzoyl-CoA  (cytosol)
   Genes: scaffold00035_1655_468

18. Acyl-CoA:acetyl-CoA C-acyltransferase (rxn05831_c0), EC 2.3.1.16
   Acetyl-CoA + Acyl-CoA ⇌ CoA + 3-Oxoacyl-CoA  (cytosol)
   Genes: scaffold00035_1655_468

19. (3S)-3-Hydroxyacyl-CoA:NAD+ oxidoreductase (rxn06037_c0), EC 1.1.1.35
   NAD + (S)-3-Hydroxyacyl-CoA ⇌ H+ + NADH + 3-Oxoacyl-CoA  (cytosol)
   Genes: scaffold00002_26389_27306

20. Lauroyl-CoA:acetyl-CoA C-acyltransferase (rxn06510_c0), EC 2.3.1.16
   Acetyl-CoA + Lauroyl-CoA ⇌ CoA + 3-Oxotetradecanoyl-CoA  (cytosol)
   Genes: scaffold00035_1655_468

21. (S)-3-Hydroxytetradecanoyl-CoA:NAD+ oxidoreductase (rxn06777_c0), EC 1.1.1.35
   H+ + NADH + 3-Oxotetradecanoyl-CoA → NAD + (S)-3-Hydroxytetradecanoyl-CoA  (cytosol)
   Genes: scaffold00002_26389_27306

22. rxn07681 (rxn07681_c0), EC 2.3.1.16
   Acetyl-CoA + OPC6-CoA ⇌ CoA + 3-Oxo-OPC8-CoA  (cytosol)
   Genes: scaffold00035_1655_468

23. rxn07680 (rxn07680_c0), EC 1.1.1.35
   NAD + 3-Hydroxy-OPC8-CoA ⇌ H+ + NADH + 3-Oxo-OPC8-CoA  (cytosol)
   Genes: scaffold00002_26389_27306

24. rxn07685 (rxn07685_c0), EC 2.3.1.16
   Acetyl-CoA + OPC4-CoA ⇌ CoA + 3-Oxo-OPC6-CoA  (cytosol)
   Genes: scaffold00035_1655_468

25. rxn07684 (rxn07684_c0), EC 1.1.1.35
   NAD + 3-Hydroxy-OPC6-CoA ⇌ H+ + NADH + 3-Oxo-OPC6-CoA  (cytosol)
   Genes: scaffold00002_26389_27306

26. rxn07689 (rxn07689_c0), EC 2.3.1.16
   Acetyl-CoA + (+)-7-Isojasmonic acid CoA ⇌ CoA + 3-Oxo-OPC4-CoA  (cytosol)
   Genes: scaffold00035_1655_468

27. rxn07688 (rxn07688_c0), EC 1.1.1.35
   NAD + 3-Hydroxy-OPC4-CoA ⇌ H+ + NADH + 3-Oxo-OPC4-CoA  (cytosol)
   Genes: scaffold00002_26389_27306

28. rxn07727 (rxn07727_c0), EC 2.3.1.16
   Acetyl-CoA + (4Z,7Z,10Z,13Z,16Z,19Z)-Docosahexaenoyl-CoA ⇌ CoA + (6Z,9Z,12Z,15Z,18Z,21Z)-3-Oxotetracosahexa-6,9,12,15,18,21-enoyl-CoA  (cytosol)
   Genes: scaffold00035_1655_468

29. rxn07743 (rxn07743_c0), EC 2.3.1.16
   Acetyl-CoA + (4Z,7Z,10Z,13Z,16Z)-Docosapentaenoyl-CoA ⇌ CoA + (6Z,9Z,12Z,15Z,18Z)-3-Oxotetracosapenta-6,9,12,15,18-enoyl-CoA  (cytosol)
   Genes: scaffold00035_1655_468

30. 7-methyl-3-oxo-6-octenoyl-CoA:acetyl-CoA C-acyltransferase (rxn07880_c0), EC 2.3.1.16
   CoA + 7-Methyl-3-oxo-6-octenoyl-CoA ⇌ Acetyl-CoA + 5-Methylhex-4-enoyl-CoA  (cytosol)
   Genes: scaffold00035_1655_468

31. 3-methylcrotonyl-CoA:acetyl-CoA C-acyltransferase (rxn07884_c0), EC 2.3.1.16
   CoA + 5-Methyl-3-oxo-4-hexenoyl-CoA ⇌ H+ + Acetyl-CoA + Dimethylacryloyl-CoA  (cytosol)
   Genes: scaffold00035_1655_468

32. (3S)-3-Hydroxyacyl-CoA:NAD+ oxidoreductase (rxn03860_c0), EC 1.1.1.35
   NAD + (Hydroxymethylphenyl)succinyl-CoA ⇌ H+ + NADH + Benzoylsuccinyl-CoA  (cytosol)
   Genes: scaffold00002_26389_27306

33. (S)-3-hydroxyacyl-CoA:NAD+ oxidoreductase (rxn04750_c0), EC 1.1.1.157
   H+ + NADH + 3-Oxoadipyl-CoA → NAD + (3S)-3-Hydroxyadipyl-CoA  (cytosol)
   Genes: scaffold00002_26389_27306 or scaffold00061_8722_7895

34. 3-hydroxy-5-methylhex-4-enoyl-CoA:NAD+ oxidoreductase (rxn07883_c0), EC 1.1.1.35
   NAD + 3-Hydroxy-5-methylhex-4-enoyl-CoA ⇌ H+ + NADH + 5-Methyl-3-oxo-4-hexenoyl-CoA  (cytosol)
   Genes: scaffold00002_26389_27306

35. 3-hydroxyacyl-CoA dehydrogenase (3-oxooctadecanoyl-CoA) (rxn08700_c0), EC 1.1.1.35
   NAD + (S)-3-Hydroxyoctadecanoyl-CoA → H+ + NADH + 3-Oxostearoyl-CoA  (cytosol)
   Genes: scaffold00002_26389_27306

36. 3-ketoacyl-CoA thiolase (rxn08767_c0), EC 2.3.1.16
   CoA + 3-Oxostearoyl-CoA → H+ + Acetyl-CoA + Palmitoyl-CoA  (cytosol)
   Genes: scaffold00035_1655_468

37. 3-Hydroxy-2-methylpropanoate:NAD+ oxidoreductase (rxn15510_c0), EC 1.1.1.35
   NAD + (2R)-3-hydroxy-2-methylpropanoate ⇌ H+ + NADH + (2S)-2-methyl-3-oxopropanoate  (cytosol)
   Genes: scaffold00002_26389_27306

Genes: scaffold00035_1655_468, scaffold00035_1655_498, scaffold00002_26389_27306, scaffold00061_8722_7895